Solute transport > channels > mechanosensitive ion channel (MSL)
Schrenkiella parvula, MapMan bin assignment (PLAZA 5.0)

Identifier: 24.3.5
Parent bin: Solute transport > channels

Genes assigned to this bin (11):
Sp1g40010, Sp2g05420, Sp3g13030, Sp3g30290, Sp3g30300, Sp5g33700, Sp6g00340, Sp6g24870, Sp6g24880, Sp6g31540, Sp6g32940
